L-lysine biosynthesis via DAP pathway in Paraburkholderia fynbosensis

Class: Amino-acid biosynthesis. Proteins placed by automatic annotation (unreviewed entries).

Sub-pathway: (S)-tetrahydrodipicolinate from L-aspartate
Step 1 of 4: aspartate kinase (EC 2.7.2.4). Genes: lysC (LMG27177_03092, A0A6J5G3X7)
  L-aspartate + ATP = 4-phospho-L-aspartate + ADP [RHEA:23776]
Step 2 of 4: aspartate-semialdehyde dehydrogenase (EC 1.2.1.11). Genes: asd (LMG27177_06448, A0A6J5GZT7)
  L-aspartate 4-semialdehyde + phosphate + NADP(+) = 4-phospho-L-aspartate + NADPH + H(+) [RHEA:24284]
Step 3 of 4: 4-hydroxy-tetrahydrodipicolinate synthase (EC 4.3.3.7). Genes: dapA_3 (LMG27177_02487, A0A6J5FWK8), dapA_2 (LMG27177_02154, A0A6J5FYE7), dapA_4 (LMG27177_03133, A0A6J5G4H9)
  L-aspartate 4-semialdehyde + pyruvate = (2S,4S)-4-hydroxy-2,3,4,5-tetrahydrodipicolinate + H2O + H(+) [RHEA:34171]
Step 4 of 4: 4-hydroxy-tetrahydrodipicolinate reductase (EC 1.17.1.8). Genes: dapB (LMG27177_00701, A0A6J5FFU8)
  (S)-2,3,4,5-tetrahydrodipicolinate + NADP(+) + H2O = (2S,4S)-4-hydroxy-2,3,4,5-tetrahydrodipicolinate + NADPH + H(+) [RHEA:35331]
  (S)-2,3,4,5-tetrahydrodipicolinate + NAD(+) + H2O = (2S,4S)-4-hydroxy-2,3,4,5-tetrahydrodipicolinate + NADH + H(+) [RHEA:35323]

Sub-pathway: LL-2,6-diaminopimelate from (S)-tetrahydrodipicolinate (succinylase route)
Step 1 of 3: 2,3,4,5-tetrahydropyridine-2,6-dicarboxylate N-succinyltransferase (EC 2.3.1.117). Genes: dapD (LMG27177_03032, A0A6J5G675)
  (S)-2,3,4,5-tetrahydrodipicolinate + succinyl-CoA + H2O = (S)-2-succinylamino-6-oxoheptanedioate + CoA [RHEA:17325]
Step 3 of 3: succinyl-diaminopimelate desuccinylase (EC 3.5.1.18). Genes: dapE_2 (LMG27177_03034, A0A6J5G4N2)
  N-succinyl-(2S,6S)-2,6-diaminopimelate + H2O = (2S,6S)-2,6-diaminopimelate + succinate [RHEA:22608]

Sub-pathway: DL-2,6-diaminopimelate from LL-2,6-diaminopimelate
Step 1 of 1: diaminopimelate epimerase (EC 5.1.1.7). Genes: dapF (LMG27177_02876, A0A6J5FZW5)
  (2S,6S)-2,6-diaminopimelate = meso-2,6-diaminopimelate [RHEA:15393]

Sub-pathway: L-lysine from DL-2,6-diaminopimelate
Step 1 of 1: diaminopimelate decarboxylase (EC 4.1.1.20). Genes: lysA_1 (LMG27177_04784, A0A6J5GMY2), lysA_2 (LMG27177_05475, A0A6J5GQN1)
  meso-2,6-diaminopimelate + H(+) = L-lysine + CO2 [RHEA:15101]
